MapMan bin: Lipid metabolism > glycerolipid biosynthesis > phosphatidylcholine > choline homeostasis
Species: Petunia axillaris
Database: MapMan bin assignment (PLAZA 5.0)
Identifier: 5.2.5.5
Parent bin: Lipid metabolism > glycerolipid biosynthesis > phosphatidylcholine
Child terms with annotated genes: Lipid metabolism > glycerolipid biosynthesis > phosphatidylcholine > choline homeostasis > phosphocholine phosphatase (3); Lipid metabolism > glycerolipid biosynthesis > phosphatidylcholine > choline homeostasis > choline kinase (2)

Lipid metabolism > glycerolipid biosynthesis > phosphatidylcholine > choline homeostasis > phosphocholine phosphatase (3):
Peaxi162Scf00038g01325, Peaxi162Scf00207g01041, Peaxi162Scf00921g00249

Lipid metabolism > glycerolipid biosynthesis > phosphatidylcholine > choline homeostasis > choline kinase (2):
Peaxi162Scf00670g00345, Peaxi162Scf00360g00615
